# Vesicle trafficking > post-Golgi trafficking

Organism: Beta vulgaris
Source: MapMan bin assignment (PLAZA 5.0)

Vesicle trafficking > post-Golgi trafficking > clathrin coated vesicle (CCV) machinery (45):
EL10Ac8g18286, EL10Ac8g18297, EL10Ac6g13779, EL10Ac2g04215, EL10Ac2g04219, EL10Ac6g14172, EL10Ac2g04853, EL10Ac4g08940, EL10Ac9g21056, EL10Ac4g07932, EL10Ac8g20343, EL10Ac6g14079, EL10Ac8g18347, EL10Ac2g04737, EL10Ac9g22900, EL10Ac5g10686, EL10Ac7g16200, EL10Ac6g15478, EL10Ac6g14067, EL10Ac2g04812, EL10Ac3g07331, EL10Ac9g22915, EL10Ac6g15560, EL10Ac1g01064, EL10Ac6g14004,
EL10Ac5g12482, EL10Ac1g02085, EL10Ac2g02707, EL10Ac4g08749, EL10Ac9g21716, EL10Ac9g20710, EL10Ac2g04080, EL10Ac1g01913, EL10Ac6g13616, EL10Ac6g13647, EL10Ac1g01838, EL10Ac9g21528, EL10Ac9g22110, EL10Ac4g08635, EL10Ac4g09503, EL10Ac5g12803, EL10Ac4g08652, EL10Ac9g21571, EL10Ac1g01338, EL10Ac8g19522

Vesicle trafficking > post-Golgi trafficking > coat protein recruiting (27):
EL10Ac1g00906 EL10Ac2g02401 EL10Ac2g04368 EL10Ac3g05090 EL10Ac3g06280 EL10Ac4g08064 EL10Ac4g09512 EL10Ac5g11298 EL10Ac5g11600 EL10Ac5g12116 EL10Ac6g13263 EL10Ac6g13605 EL10Ac6g13692 EL10Ac6g15693 EL10Ac6g15694 EL10Ac7g17943 EL10Ac8g18261 EL10Ac8g18513 EL10Ac8g19552 EL10Ac8g19573 EL10Ac8g20620 EL10Ac9g21127 EL10Ac9g21476 EL10Ac9g21558 EL10Ac9g22296
EL10Ac9g22896 EL10As5g23596

Vesicle trafficking > post-Golgi trafficking > vacuolar protein sorting (8):
EL10Ac6g15239, EL10Ac2g02677, EL10Ac7g17107, EL10Ac1g00091, EL10Ac8g18456, EL10Ac7g17246, EL10Ac6g14941, EL10Ac8g19376

Vesicle trafficking > post-Golgi trafficking > vesicle tethering (97):
EL10Ac1g00043, EL10Ac1g00187, EL10Ac1g00223, EL10Ac1g00346, EL10Ac1g01629, EL10Ac1g01630, EL10Ac2g02422, EL10Ac2g03527, EL10Ac2g04077, EL10Ac2g04152, EL10Ac2g04199, EL10Ac2g04306, EL10Ac2g04651, EL10Ac2g04674, EL10Ac2g04908, EL10Ac3g05104, EL10Ac3g05214, EL10Ac3g05660, EL10Ac3g06026, EL10Ac3g06030, EL10Ac3g06185, EL10Ac3g06559, EL10Ac3g06977, EL10Ac3g07418, EL10Ac3g07479,
EL10Ac4g07938, EL10Ac4g08092, EL10Ac4g08225, EL10Ac4g08287, EL10Ac4g08344, EL10Ac4g08910, EL10Ac4g09164, EL10Ac5g11313, EL10Ac5g11426, EL10Ac5g11537, EL10Ac5g11738, EL10Ac5g12297, EL10Ac5g12432, EL10Ac5g12486, EL10Ac6g13092, EL10Ac6g13147, EL10Ac6g13977, EL10Ac6g14032, EL10Ac6g14037, EL10Ac6g14772, EL10Ac6g14825, EL10Ac6g15029, EL10Ac6g15070, EL10Ac6g15109, EL10Ac6g15293,
EL10Ac6g15468, EL10Ac6g15563, EL10Ac7g15777, EL10Ac7g15923, EL10Ac7g15968, EL10Ac7g16085, EL10Ac7g16691, EL10Ac7g16698, EL10Ac7g16919, EL10Ac7g17259, EL10Ac7g17621, EL10Ac7g17983, EL10Ac7g18165, EL10Ac7g18237, EL10Ac8g18330, EL10Ac8g18398, EL10Ac8g18482, EL10Ac8g18504, EL10Ac8g18664, EL10Ac8g19196, EL10Ac8g19233, EL10Ac8g19245, EL10Ac8g19470, EL10Ac8g20347, EL10Ac8g20462,
EL10Ac8g20561, EL10Ac9g20842, EL10Ac9g20849, EL10Ac9g20987, EL10Ac9g20994, EL10Ac9g20998, EL10Ac9g21128, EL10Ac9g21135, EL10Ac9g21140, EL10Ac9g21356, EL10Ac9g21734, EL10Ac9g21881, EL10Ac9g22004, EL10Ac9g22035, EL10Ac9g22074, EL10Ac9g22943, EL10Ac9g23027, EL10As14g24067, EL10As1g23122, EL10As2g23157, EL10As5g23498, EL10As5g23529

Vesicle trafficking > post-Golgi trafficking > target membrane fusion (54):
EL10Ac3g05273 EL10Ac6g13261 EL10Ac1g02021 EL10Ac4g07676 EL10Ac5g12222 EL10Ac4g09841 EL10Ac9g20674 EL10Ac9g22448 EL10Ac3g05063 EL10Ac2g04766 EL10Ac9g20673 EL10Ac5g12039 EL10Ac3g07335 EL10Ac5g12548 EL10Ac4g08172 EL10Ac9g22223 EL10Ac5g10428 EL10Ac8g18546 EL10Ac3g06678 EL10Ac6g15544 EL10Ac2g04196 EL10Ac6g13900 EL10Ac2g04299 EL10Ac6g13185 EL10Ac6g15185
EL10Ac8g18729 EL10Ac1g00848 EL10Ac1g00389 EL10Ac3g06094 EL10Ac3g05176 EL10Ac3g05908 EL10Ac6g14850 EL10Ac7g17028 EL10Ac7g17477 EL10Ac7g16534 EL10Ac8g20001 EL10Ac5g10990 EL10Ac3g06261 EL10Ac5g11775 EL10Ac5g11058 EL10Ac7g16333 EL10Ac7g17591 EL10Ac8g18386 EL10Ac5g11098 EL10Ac9g20672 EL10Ac4g09437 EL10Ac5g11859 EL10Ac7g17786 EL10Ac9g22496 EL10Ac2g04806
EL10As2g23227 EL10Ac2g04845 EL10Ac2g03342 EL10Ac3g05204

Identifier: 22.3
Parent bin: Vesicle trafficking
Child terms with annotated genes: Vesicle trafficking > post-Golgi trafficking > clathrin coated vesicle (CCV) machinery (45); Vesicle trafficking > post-Golgi trafficking > coat protein recruiting (27); Vesicle trafficking > post-Golgi trafficking > vacuolar protein sorting (8); Vesicle trafficking > post-Golgi trafficking > vesicle tethering (97); Vesicle trafficking > post-Golgi trafficking > target membrane fusion (54)
